L-valine biosynthesis in Nyssa sinensis

Class: Amino-acid biosynthesis. Proteins placed by automatic annotation (unreviewed entries).

Sub-pathway: L-valine from pyruvate
Step 1 of 4: acetolactate synthase (EC 2.2.1.6). Genes: F0562_024405 (A0A5J5BDM9), F0562_023826 (A0A5J5BHR5)
  2 pyruvate + H(+) = (2S)-2-acetolactate + CO2 [RHEA:25249]
Step 2 of 4: ketol-acid reductoisomerase (NADP(+)) (EC 1.1.1.86); ketol-acid reductoisomerase [NAD(P)(+)] (EC 1.1.1.383). Genes: F0562_010688 (A0A5J4ZZL3), F0562_008494 (A0A5J5A616)
  (2R)-2,3-dihydroxy-3-methylbutanoate + NADP(+) = (2S)-2-acetolactate + NADPH + H(+) [RHEA:22068]
  (2R,3R)-2,3-dihydroxy-3-methylpentanoate + NADP(+) = (S)-2-ethyl-2-hydroxy-3-oxobutanoate + NADPH + H(+) [RHEA:13493]
Step 3 of 4: dihydroxy-acid dehydratase (EC 4.2.1.9). Genes: F0562_000144 (A0A5J5C2U8)
  (2R)-2,3-dihydroxy-3-methylbutanoate = 3-methyl-2-oxobutanoate + H2O [RHEA:24809]
  (2R,3R)-2,3-dihydroxy-3-methylpentanoate = (S)-3-methyl-2-oxopentanoate + H2O [RHEA:27694]

Not placed at a step:
Other members. Genes: F0562_025518 (A0A5J5B8Z8), F0562_022413 (A0A5J5BT34)
